Aromatic amino acid biosynthesis in Denitrovibrio acetiphilus DSM 12809

Genome GCF_000025725.1 (Deferribacterota); 19 of 23 orthologous groups present.

- AroGA, 3-deoxy-D-arabino-heptulosonate 7-phosphate (DAHP) synthase (COG2876; EC 2.5.1.54): DACET_RS01305 (WP_013009607.1, 338 aa), DACET_RS14920 (WP_013012191.1, 339 aa)
- AroG1, 3-deoxy-D-arabino-heptulosonate 7-phosphate (DAHP) synthase (COG0722; EC 2.5.1.54): DACET_RS00930 (WP_013009538.1, 351 aa)
- AroB, 3-dehydroquinate synthetase (COG0337; EC 4.2.3.4): DACET_RS00305 (WP_013009414.1, 349 aa)
- AroQ, 3-dehydroquinate dehydratase (COG0757; EC 4.2.1.10): DACET_RS00315 (WP_013009416.1, 140 aa)
- AroE, Shikimate 5-dehydrogenase (COG0169; EC 1.1.1.25): DACET_RS06690 (WP_013010627.1, 269 aa)
- AroK, Shikimate kinase (COG0703; EC 2.7.1.71): DACET_RS00300 (WP_013009413.1, 171 aa)
- AroA, 5-enolpyruvylshikimate-3-phosphate synthase (COG0128; EC 2.5.1.19): DACET_RS14910 (WP_013012189.1, 426 aa)
- AroC, Chorismate synthase (COG0082; EC 4.2.3.5): DACET_RS09220 (WP_013011105.1, 356 aa)
- PheA, Chorismate mutase (COG1605; EC 5.4.99.5): DACET_RS14930 (WP_013012193.1, 356 aa)
- PheA2, Prephenate dehydratase (COG0077; EC 4.2.1.51): DACET_RS14930 (WP_013012193.1, 356 aa)
- TyrA, Prephenate dehydrogenase (COG0287; EC 1.3.1.12): DACET_RS14915 (WP_013012190.1, 275 aa)
- TrpE, Anthranilate/para-aminobenzoate synthases component I (COG0147): DACET_RS05895 (WP_013010466.1, 493 aa)
- PabA, Anthranilate/para-aminobenzoate synthase component II (glutamine amidotransferase) (COG0512): DACET_RS05900 (WP_013010467.1, 186 aa)
- TrpD, Anthranilate phosphoribosyltransferase glycosyltransferase domain (COG0547; EC 2.4.2.18): DACET_RS05905 (WP_013010468.1, 327 aa)
- TrpF, Phosphoribosylanthranilate isomerase (COG0135; EC 5.3.1.24): DACET_RS05915 (WP_283804965.1, 164 aa)
- TrpC, Indole-3-glycerol phosphate synthase (COG0134; EC 4.1.1.48): DACET_RS05910 (WP_013010469.1, 254 aa)
- TrpA, Tryptophan synthase alpha chain (COG0159; EC 4.2.1.20): DACET_RS05925 (WP_013010472.1, 232 aa)
- TrpB, Tryptophan synthase beta chain (COG0133; EC 4.2.1.20): DACET_RS05920 (WP_013010471.1, 387 aa)
- TrpB2, Predicted alternative tryptophan synthase beta-subunit (paralog of TrpB) (COG1350; EC 4.2.1.20): DACET_RS01550 (WP_013009655.1, 450 aa)
Not found in this genome: AroG2 (COG3200), AroD (COG0710), AroK2 (COG1685), AroH (COG4401)
